Pathway: Lysine degradation - Clostridium taeniosporum
KEGG pathway ctae00310
Organism: Clostridium taeniosporum (Prokaryotes > Bacteria > Clostridia > Clostridium)
Genes are placed on KEGG's reference pathway by orthology. The organism may not use every step.
Class: Metabolism > Amino acid metabolism

Reactions:
- Acetoacetyl-CoA => Acetyl-CoA. 2 Acetyl-CoA <=> CoA + Acetoacetyl-CoA (R00238, EC 2.3.1.9). Catalysed by acetyl-CoA C-acetyltransferase: BGI42_02220.
- L-Lysine <=> (3S)-3,6-Diaminohexanoate (R00461, EC 5.4.3.2). Catalysed by lysine 2,3-aminomutase: ablA (BGI42_06415).
- Acetoacetate + Butanoyl-CoA => Acetoacetyl-CoA. Butanoyl-CoA + Acetoacetate <=> Butanoic acid + Acetoacetyl-CoA (R01365, EC 2.8.3.9). Catalysed by acetate CoA/acetoacetate CoA-transferase alpha subunit: BGI42_07950, BGI42_08435; acetate CoA/acetoacetate CoA-transferase beta subunit: BGI42_07945, BGI42_08430.
